L-proline biosynthesis III

Organism: Zea mays CML322
Source: MaizeGDB_E2P2_CML322 E2P2 pathway table (computationally predicted pathway/genome database)

Steps:
1. L-glutamate + ATP => γ-L-glutamyl 5-phosphate + ADP (EC 2.7.2.11; GLUTKIN-RXN)
   enzyme: glutamate 5-kinase, encoded by Zm00025ab142800, Zm00025ab191280, Zm00025ab300760, Zm00025ab360630, Zm00025ab381480
2. γ-L-glutamyl 5-phosphate + NADPH + H+ => L-glutamate 5-semialdehyde + phosphate + NADP+ (EC 1.2.1.41; GLUTSEMIALDEHYDROG-RXN)
   enzyme: glutamate-5-semialdehyde dehydrogenase, encoded by Zm00025ab142800, Zm00025ab191280, Zm00025ab300760, Zm00025ab360630, Zm00025ab381480
3. L-ornithine + 2-oxoglutarate => L-glutamate + L-glutamate 5-semialdehyde (EC 2.6.1.13; ORNITHINE-GLU-AMINOTRANSFERASE-RXN)
   enzyme: ornithine aminotransferase, encoded by Zm00025ab052420
4. L-glutamate 5-semialdehyde <=> H+ + H2O + (S)-1-pyrroline-5-carboxylate (SPONTPRO-RXN; spontaneous)
   follows step 2
5. (S)-1-pyrroline-5-carboxylate + NAD(P)H + 2 H+ => L-proline + NAD(P)+ (EC 1.5.1.2; PYRROLINECARBREDUCT-RXN)
   enzyme: pyrroline-5-carboxylate reductase, encoded by Zm00025ab146430

Genes (7): Zm00025ab142800, Zm00025ab191280, Zm00025ab300760, Zm00025ab360630, Zm00025ab381480, Zm00025ab052420, Zm00025ab146430

Identifier: PWY-3341
Pathway class: L-proline Biosynthesis
Evidence in the reference record: experimental
References: PMID 8022935, 1384052, 9576796, 8103048, 15032841, 12602867, 14742440

Summary (from the reference record of this pathway):
In addition to be a major constituent of proteins, proline also acts as an osmotic protectant in bacteria, plants and animals that are under osmotic stress. In Arabidopsis, proline can account for up to 20% of the free amino acid pool after salt stress[PMID 8022935]. There are two alternative routes in proline biosynthesis in higher plants: the ornithine and the glutamate pathways. It is also known that, as in plants, both ornithine and glutamate are precursors of proline biosynthesis in microorganisms and mammals. The plant glutamate pathway differs from that in bacteria and human. In bacteria and human, the conversion of glutamate to glutamate-5-semialdehyde (GSA) is catalyzed by two enzymes via two consecutive reactions, whereas, in higher plants the conversion is catalyzed by a bi-functional enzyme in a single reaction[PMID 1384052]. Many research activities have been devoted to understand the relative contributions of the two alternative pathways to the increased proline accumulations under stress. Measurement of free proline content and gene expression and enzyme activity levels from salt-stress treated plants[PMID 9576796] showed that in young Arabidopsis plants, both the ornithine and the glutamate pathways contribute to the increase of proline level during osmotic stress, whereas, in adult plants, only the glutamate pathway plays an important role in proline accumulation. The decreased ornithine aminotransferase (OAT) and increased pyrroline-5-carboxylate synthetase (P5CS) transcripts level in salt-stressed month bean plants suggested that the glutamate pathway is the major contributor in proline accumulation upon osmotic stress[PMID 8103048]. The same study also found that the glutamate pathway is upregulated under nitrogen limitation, whereas, the ornithine pathway is prominent under high nitrogen input. Studies of transcripts level of P5CS and OAT and their correlations with the free proline content in Medicago, however, suggested that both the ornithine and the glutamate pathways contribute to the osmotic stress-induced proline accumulation[PMID 15032841]. Abscisic acid (ABA) and salt stress stimulate proline biosynthesis in plants[PMID 12602867]. On the other hand, phospholipase D (PLD) was shown a negative regulator of proline biosynthesis in Arabidopsis thaliana[PMID 14742440]. The first reaction catalyzed by P5CS is the rate-limiting step. P5CS is primarily regulated at the transcriptional level[PMID 9351242].
